A KEGG organism pathway
Organism: Gallibacterium salpingitidis (Prokaryotes > Bacteria > other Gammaproteobacteria > Gallibacterium)
Derived from the reference map by orthology, which does not show that the pathway is active here.

Reaction sequence 1
1) Acetyl-CoA <=> Acetyl phosphate. Acetyl-CoA + Orthophosphate <=> CoA + Acetyl phosphate (R00230, EC 2.3.1.8). Catalysed by phosphate acetyltransferase: pta (NYR30_05155).
2) Acetyl phosphate <=> Acetate. ATP + Acetate <=> ADP + Acetyl phosphate (R00315, EC 2.7.2.1). Catalysed by acetate kinase: NYR30_05150.

Reaction sequence 2 (genes listed for only part of it)
1) Acetyl-CoA => Pyruvate. Reaction R01196 or R10866. No gene is listed for this step.
2) Pyruvate => Phosphoenolpyruvate. Reaction R00199 or R00206. No gene is listed for this step.
3) Phosphoenolpyruvate => Oxaloacetate. Orthophosphate + Oxaloacetate <=> H2O + Phosphoenolpyruvate + CO2 (R00345, EC 4.1.1.31). Catalysed by phosphoenolpyruvate carboxylase: ppc (NYR30_04865).
4) Oxaloacetate => (S)-Malate. (S)-Malate + NAD+ <=> Oxaloacetate + NADH + H+ (R00342, EC 1.1.1.37). Catalysed by malate dehydrogenase: mdh (NYR30_06565).
5) (S)-Malate <=> Fumarate. (S)-Malate <=> Fumarate + H2O (R01082, EC 4.2.1.2). Catalysed by fumarate hydratase, class II: fumC (NYR30_05995).
6) Fumarate <=> Succinate. Quinone + Succinate <=> Hydroquinone + Fumarate (R02164, EC 1.3.5.1). Catalysed by succinate dehydrogenase flavoprotein subunit: frdA (NYR30_02030); succinate dehydrogenase iron-sulfur subunit: NYR30_02035; succinate dehydrogenase subunit C: frdC (NYR30_02040); succinate dehydrogenase subunit D: frdD (NYR30_02045).
7) Succinate => Succinyl-CoA. ATP + Succinate + CoA <=> ADP + Orthophosphate + Succinyl-CoA (R00405, EC 6.2.1.5). Catalysed by succinyl-CoA synthetase alpha subunit: sucD (NYR30_03450); succinyl-CoA synthetase beta subunit: sucC (NYR30_03445).
8) Succinyl-CoA => 2-Oxoglutarate. Reaction R01197. No gene is listed for this step.
9) 2-Oxoglutarate => Isocitrate. Isocitrate + NADP+ <=> 2-Oxoglutarate + CO2 + NADPH + H+ (R00267, EC 1.1.1.42). Catalysed by isocitrate dehydrogenase: NYR30_03710, icd (NYR30_09005).
10) Isocitrate => cis-Aconitate. Isocitrate <=> cis-Aconitate + H2O (R01900, EC 4.2.1.3). Catalysed by aconitate hydratase 2 / 2-methylisocitrate dehydratase: acnB (NYR30_02370).
11) cis-Aconitate => Citrate. Citrate <=> cis-Aconitate + H2O (R01325, EC 4.2.1.3). Catalysed by aconitate hydratase 2 / 2-methylisocitrate dehydratase: acnB.
12) Citrate => (3S)-Citryl-CoA. Reaction R01322. No gene is listed for this step.
13) (3S)-Citryl-CoA => Oxaloacetate + Acetyl-CoA. Reaction R00354. No gene is listed for this step.

Further reactions
  Acetyl-CoA => Malonyl-CoA. ATP + Acetyl-CoA + HCO3- <=> ADP + Orthophosphate + Malonyl-CoA (R00742, EC 6.4.1.2). Catalysed by acetyl-CoA carboxylase, biotin carboxylase subunit: accC (NYR30_10260); acetyl-CoA carboxylase carboxyl transferase subunit alpha: accA (NYR30_03325); acetyl-CoA carboxylase carboxyl transferase subunit beta: accD (NYR30_05035); acetyl-CoA carboxylase biotin carboxyl carrier protein: accB (NYR30_10265).
  10-Formyltetrahydrofolate => 5,10-Methenyltetrahydrofolate. 5,10-Methenyltetrahydrofolate + H2O <=> 10-Formyltetrahydrofolate + H+ (R01655, EC 3.5.4.9). Catalysed by methylenetetrahydrofolate dehydrogenase (NADP+) / methenyltetrahydrofolate cyclohydrolase: folD (NYR30_03200).
  5,10-Methenyltetrahydrofolate => 5,10-Methylenetetrahydrofolate. 5,10-Methylenetetrahydrofolate + NADP+ <=> 5,10-Methenyltetrahydrofolate + NADPH (R01220, EC 1.5.1.5). Catalysed by methylenetetrahydrofolate dehydrogenase (NADP+) / methenyltetrahydrofolate cyclohydrolase: folD.
  5,10-Methylenetetrahydrofolate => 5-Methyltetrahydrofolate. 5-Methyltetrahydrofolate + NAD+ <=> 5,10-Methylenetetrahydrofolate + NADH + H+ (R07168, EC 1.5.1.54). Catalysed by methylenetetrahydrofolate reductase (NADH): metF (NYR30_03755).
  Acetate => Acetyl-CoA. ATP + Acetate + CoA <=> AMP + Diphosphate + Acetyl-CoA (R00235, EC 6.2.1.1). Catalysed by acetyl-CoA synthetase: acs (NYR30_08960).

This pathway is Carbon fixation pathways in prokaryotes - Gallibacterium salpingitidis.
KEGG pathway gss00720
Class: Metabolism > Energy metabolism

Modules complete in this genome
  Phosphate acetyltransferase-acetate kinase pathway, acetyl-CoA => acetate (M00579)
